Chlorophyll biosynthesis in Emiliania huxleyi CCMP1516

Class: Porphyrin-containing compound metabolism. Proteins placed by automatic annotation (unreviewed entries).

Member: 3,8-divinyl protochlorophyllide a 8-vinyl-reductase (NADPH) (EC 1.3.1.75). Genes: EMIHUDRAFT_464355 (A0A0D3K587)
  protochlorophyllide a + NADP(+) = 3,8-divinyl protochlorophyllide a + NADPH + H(+) [RHEA:48884]
Other members. Genes: EMIHUDRAFT_210898 (A0A0D3IXG8), EMIHUDRAFT_63485 (A0A0D3K8I1)
